Pathway: Fatty acid elongation - Colius striatus (speckled mousebird)
KEGG pathway csti00062
Organism: Colius striatus (speckled mousebird) (Eukaryotes > Animals > Birds > other Telluraves)
Projected from a reference pathway through KEGG orthologs, so not all of it need apply to this organism.
Class: Metabolism > Lipid metabolism

Fatty acid elongation in mitochondria (module M00085, complete in this genome)
1. Acyl-CoA + Acetyl-CoA => 3-Oxoacyl-CoA. Acyl-CoA + Acetyl-CoA <=> CoA + 3-Oxoacyl-CoA (R00391, EC 2.3.1.16). Catalysed by acetyl-CoA acyltransferase 2: ACAA2 (104555521).
2. 3-Oxoacyl-CoA <=> (3S)-3-Hydroxyacyl-CoA. (3S)-3-Hydroxyacyl-CoA + NAD+ <=> 3-Oxoacyl-CoA + NADH + H+ (R01778, EC 1.1.1.211, 1.1.1.35). Catalysed by 3-hydroxyacyl-CoA dehydrogenase: HADH (104558671); enoyl-CoA hydratase / long-chain 3-hydroxyacyl-CoA dehydrogenase: HADHA (104557761).
3. (3S)-3-Hydroxyacyl-CoA <=> trans-2,3-Dehydroacyl-CoA. (3S)-3-Hydroxyacyl-CoA <=> trans-2,3-Dehydroacyl-CoA + H2O (R02685, EC 4.2.1.17). Catalysed by enoyl-CoA hydratase: ECHS1 (104553786); enoyl-CoA hydratase / long-chain 3-hydroxyacyl-CoA dehydrogenase: HADHA.
4. trans-2,3-Dehydroacyl-CoA => Acyl-CoA. Acyl-CoA + NADP+ <=> trans-2,3-Dehydroacyl-CoA + NADPH + H+ (R07162, EC 1.3.1.38). Catalysed by mitochondrial enoyl-[acyl-carrier protein] reductase / trans-2-enoyl-CoA reductase: MECR (104556014).
5. From the substrate of step 1: Butanoyl-CoA + Acetyl-CoA => 3-Oxohexanoyl-CoA. Acetyl-CoA + Butanoyl-CoA <=> CoA + 3-Oxohexanoyl-CoA (R01177, EC 2.3.1.16). Catalysed by acetyl-CoA acyltransferase 2: ACAA2.
6. 3-Oxohexanoyl-CoA <=> (S)-Hydroxyhexanoyl-CoA. (S)-Hydroxyhexanoyl-CoA + NAD+ <=> 3-Oxohexanoyl-CoA + NADH + H+ (R04748, EC 1.1.1.211, 1.1.1.35). Catalysed by 3-hydroxyacyl-CoA dehydrogenase: HADH; enoyl-CoA hydratase / long-chain 3-hydroxyacyl-CoA dehydrogenase: HADHA.
7. (S)-Hydroxyhexanoyl-CoA <=> trans-Hex-2-enoyl-CoA. (S)-Hydroxyhexanoyl-CoA <=> trans-Hex-2-enoyl-CoA + H2O (R04749, EC 4.2.1.17). Catalysed by enoyl-CoA hydratase: ECHS1; enoyl-CoA hydratase / long-chain 3-hydroxyacyl-CoA dehydrogenase: HADHA.
8. trans-Hex-2-enoyl-CoA => Hexanoyl-CoA. trans-Hex-2-enoyl-CoA + NADPH + H+ <=> Hexanoyl-CoA + NADP+ (R06985, EC 1.3.1.38). Catalysed by mitochondrial enoyl-[acyl-carrier protein] reductase / trans-2-enoyl-CoA reductase: MECR.
9. Hexanoyl-CoA + Acetyl-CoA => 3-Oxooctanoyl-CoA. Hexanoyl-CoA + Acetyl-CoA <=> CoA + 3-Oxooctanoyl-CoA (R04747, EC 2.3.1.16). Catalysed by acetyl-CoA acyltransferase 2: ACAA2.
10. 3-Oxooctanoyl-CoA <=> (S)-3-Hydroxyoctanoyl-CoA. (S)-3-Hydroxyoctanoyl-CoA + NAD+ <=> 3-Oxooctanoyl-CoA + NADH + H+ (R04745, EC 1.1.1.211, 1.1.1.35). Catalysed by 3-hydroxyacyl-CoA dehydrogenase: HADH; enoyl-CoA hydratase / long-chain 3-hydroxyacyl-CoA dehydrogenase: HADHA.
11. (S)-3-Hydroxyoctanoyl-CoA <=> trans-Oct-2-enoyl-CoA. (S)-3-Hydroxyoctanoyl-CoA <=> trans-Oct-2-enoyl-CoA + H2O (R04746, EC 4.2.1.17). Catalysed by enoyl-CoA hydratase: ECHS1; enoyl-CoA hydratase / long-chain 3-hydroxyacyl-CoA dehydrogenase: HADHA.
12. trans-Oct-2-enoyl-CoA => Octanoyl-CoA. Octanoyl-CoA + NADP+ <=> trans-Oct-2-enoyl-CoA + NADPH + H+ (R03776, EC 1.3.1.38). Catalysed by mitochondrial enoyl-[acyl-carrier protein] reductase / trans-2-enoyl-CoA reductase: MECR.
13. Octanoyl-CoA + Acetyl-CoA => 3-Oxodecanoyl-CoA. Octanoyl-CoA + Acetyl-CoA <=> CoA + 3-Oxodecanoyl-CoA (R03778, EC 2.3.1.16). Catalysed by acetyl-CoA acyltransferase 2: ACAA2.
14. 3-Oxodecanoyl-CoA <=> (S)-Hydroxydecanoyl-CoA. (S)-Hydroxydecanoyl-CoA + NAD+ <=> 3-Oxodecanoyl-CoA + NADH + H+ (R04743, EC 1.1.1.211, 1.1.1.35). Catalysed by 3-hydroxyacyl-CoA dehydrogenase: HADH; enoyl-CoA hydratase / long-chain 3-hydroxyacyl-CoA dehydrogenase: HADHA.
15. (S)-Hydroxydecanoyl-CoA <=> trans-Dec-2-enoyl-CoA. (S)-Hydroxydecanoyl-CoA <=> trans-Dec-2-enoyl-CoA + H2O (R04744, EC 4.2.1.17). Catalysed by enoyl-CoA hydratase: ECHS1; enoyl-CoA hydratase / long-chain 3-hydroxyacyl-CoA dehydrogenase: HADHA.
16. trans-Dec-2-enoyl-CoA => Decanoyl-CoA. Decanoyl-CoA + NADP+ <=> trans-Dec-2-enoyl-CoA + NADPH + H+ (R04753, EC 1.3.1.38). Catalysed by mitochondrial enoyl-[acyl-carrier protein] reductase / trans-2-enoyl-CoA reductase: MECR.
17. Decanoyl-CoA + Acetyl-CoA => 3-Oxododecanoyl-CoA. Decanoyl-CoA + Acetyl-CoA <=> CoA + 3-Oxododecanoyl-CoA (R04742, EC 2.3.1.16). Catalysed by acetyl-CoA acyltransferase 2: ACAA2.
18. 3-Oxododecanoyl-CoA <=> (S)-3-Hydroxydodecanoyl-CoA. (S)-3-Hydroxydodecanoyl-CoA + NAD+ <=> 3-Oxododecanoyl-CoA + NADH + H+ (R04741, EC 1.1.1.211, 1.1.1.35). Catalysed by 3-hydroxyacyl-CoA dehydrogenase: HADH; enoyl-CoA hydratase / long-chain 3-hydroxyacyl-CoA dehydrogenase: HADHA.
19. (S)-3-Hydroxydodecanoyl-CoA <=> 2-trans-Dodecenoyl-CoA. (S)-3-Hydroxydodecanoyl-CoA <=> 2-trans-Dodecenoyl-CoA + H2O (R04170, EC 4.2.1.17). Catalysed by enoyl-CoA hydratase: ECHS1; enoyl-CoA hydratase / long-chain 3-hydroxyacyl-CoA dehydrogenase: HADHA.
20. 2-trans-Dodecenoyl-CoA => Lauroyl-CoA. Lauroyl-CoA + NADP+ <=> 2-trans-Dodecenoyl-CoA + NADPH + H+ (R03856, EC 1.3.1.38). Catalysed by mitochondrial enoyl-[acyl-carrier protein] reductase / trans-2-enoyl-CoA reductase: MECR.
21. Lauroyl-CoA + Acetyl-CoA => 3-Oxotetradecanoyl-CoA. Lauroyl-CoA + Acetyl-CoA <=> CoA + 3-Oxotetradecanoyl-CoA (R03858, EC 2.3.1.16). Catalysed by acetyl-CoA acyltransferase 2: ACAA2.
22. 3-Oxotetradecanoyl-CoA <=> (S)-3-Hydroxytetradecanoyl-CoA. (S)-3-Hydroxytetradecanoyl-CoA + NAD+ <=> 3-Oxotetradecanoyl-CoA + NADH (R04739, EC 1.1.1.211, 1.1.1.35). Catalysed by 3-hydroxyacyl-CoA dehydrogenase: HADH; enoyl-CoA hydratase / long-chain 3-hydroxyacyl-CoA dehydrogenase: HADHA.
23. (S)-3-Hydroxytetradecanoyl-CoA <=> trans-Tetradec-2-enoyl-CoA. (S)-3-Hydroxytetradecanoyl-CoA <=> trans-Tetradec-2-enoyl-CoA + H2O (R04740, EC 4.2.1.17). Catalysed by enoyl-CoA hydratase: ECHS1; enoyl-CoA hydratase / long-chain 3-hydroxyacyl-CoA dehydrogenase: HADHA.
24. trans-Tetradec-2-enoyl-CoA => Tetradecanoyl-CoA. Tetradecanoyl-CoA + NADP+ <=> trans-Tetradec-2-enoyl-CoA + NADPH + H+ (R03989, EC 1.3.1.38). Catalysed by mitochondrial enoyl-[acyl-carrier protein] reductase / trans-2-enoyl-CoA reductase: MECR.
25. Tetradecanoyl-CoA + Acetyl-CoA => 3-Oxopalmitoyl-CoA. Tetradecanoyl-CoA + Acetyl-CoA <=> CoA + 3-Oxopalmitoyl-CoA (R03991, EC 2.3.1.16). Catalysed by acetyl-CoA acyltransferase 2: ACAA2.
26. 3-Oxopalmitoyl-CoA <=> (S)-3-Hydroxyhexadecanoyl-CoA. (S)-3-Hydroxyhexadecanoyl-CoA + NAD+ <=> 3-Oxopalmitoyl-CoA + NADH + H+ (R04737, EC 1.1.1.211, 1.1.1.35). Catalysed by 3-hydroxyacyl-CoA dehydrogenase: HADH; enoyl-CoA hydratase / long-chain 3-hydroxyacyl-CoA dehydrogenase: HADHA.
27. (S)-3-Hydroxyhexadecanoyl-CoA <=> trans-Hexadec-2-enoyl-CoA. (S)-3-Hydroxyhexadecanoyl-CoA <=> trans-Hexadec-2-enoyl-CoA + H2O (R04738, EC 4.2.1.17). Catalysed by enoyl-CoA hydratase: ECHS1; enoyl-CoA hydratase / long-chain 3-hydroxyacyl-CoA dehydrogenase: HADHA.
28. trans-Hexadec-2-enoyl-CoA => Palmitoyl-CoA. Palmitoyl-CoA + NADP+ <=> trans-Hexadec-2-enoyl-CoA + NADPH + H+ (R01278, EC 1.3.1.38). Catalysed by mitochondrial enoyl-[acyl-carrier protein] reductase / trans-2-enoyl-CoA reductase: MECR.

Further reactions
  Palmitoyl-CoA => Hexadecanoic acid. Palmitoyl-CoA + H2O <=> CoA + Hexadecanoic acid (R01274, EC 3.1.2.2, 3.1.2.22). Catalysed by acyl-coenzyme A thioesterase 1/2/4: 104553588, 104555677, 104562793; palmitoyl-protein thioesterase: PPT1 (104564097); acyl-coenzyme A thioesterase 7: ACOT7 (104562707).
  Malonyl-CoA + Very-long-chain acyl-CoA => Very-long-chain 3-oxoacyl-CoA. Very-long-chain acyl-CoA + Malonyl-CoA <=> Very-long-chain 3-oxoacyl-CoA + CO2 + CoA (R10825, EC 2.3.1.199). Catalysed by elongation of very long chain fatty acids protein 6: ELOVL3 (104553456), ELOVL6 (104555768); elongation of very long chain fatty acids protein 5: ELOVL5 (104556088); elongation of very long chain fatty acids protein 1: ELOVL1 (104560173); elongation of very long chain fatty acids protein 4: ELOVL4 (104557670), 104563843; elongation of very long chain fatty acids protein 7: ELOVL7 (104555285).
  Very-long-chain 3-oxoacyl-CoA => Very-long-chain (3R)-3-hydroxyacyl-CoA. Very-long-chain (3R)-3-hydroxyacyl-CoA + NADP+ <=> Very-long-chain 3-oxoacyl-CoA + NADPH + H+ (R10826, EC 1.1.1.330). Catalysed by 17beta-estradiol 17-dehydrogenase / very-long-chain 3-oxoacyl-CoA reductase: HSD17B12 (104560624).
  Very-long-chain (3R)-3-hydroxyacyl-CoA => Very-long-chain trans-2,3-dehydroacyl-CoA. Very-long-chain (3R)-3-hydroxyacyl-CoA <=> Very-long-chain trans-2,3-dehydroacyl-CoA + H2O (R10827, EC 4.2.1.134). Catalysed by very-long-chain (3R)-3-hydroxyacyl-CoA dehydratase: HACD1 (104551021), HACD2 (104551629), HACD4 (104555775), HACD3 (104562389).
  Very-long-chain trans-2,3-dehydroacyl-CoA => Long-chain acyl-CoA. Very-long-chain acyl-CoA + NADP+ <=> Very-long-chain trans-2,3-dehydroacyl-CoA + NADPH + H+ (R10828, EC 1.3.1.93). Catalysed by very-long-chain enoyl-CoA reductase: TECR (104555420).
  Long-chain acyl-CoA => Long-chain fatty acid. Long-chain acyl-CoA + H2O <=> Long-chain fatty acid + CoA (R09450, EC 3.1.2.2). Catalysed by acyl-coenzyme A thioesterase 1/2/4: 104553588, 104555677, 104562793; acyl-coenzyme A thioesterase 7: ACOT7; acyl-coenzyme A thioesterase MBLAC2: MBLAC2 (104563899).

Modules complete in this genome
  Fatty acid elongation in endoplasmic reticulum (M00415)
  Fatty acid elongation in mitochondria (M00085)
